AGORA2 Fusobacterium ulcerans 12 1B: genome-scale metabolic model of Fusobacterium ulcerans 12 1B (version 2.01)
AGORA2 reconstructs the metabolism of human-associated microbes: drafts from KBase/ModelSEED refined with the DEMETER pipeline (Heinken et al. 2023, PMID 36658342).

The model has 1767 reactions, 1754 metabolites and 1102 genes. Metabolites by compartment: cytosol 1432, extracellular space 161, periplasm 161.

Subsystems (reactions, genes):
- Transport, periplasmatic: 335, 0
- Glycerophospholipid metabolism: 191, 58
- Exchange/demand reaction: 175, 126
- Fatty acid synthesis: 106, 16
- Nucleotide interconversion: 56, 42
- Xenobiotics metabolism: 40, 33
- Glycolysis/gluconeogenesis: 32, 48
- Vitamin B12 metabolism: 31, 30
- Lipopolysaccharide biosynthesis: 30, 25
- Folate metabolism: 27, 26
- Pyruvate metabolism: 26, 54
- Arginine and proline metabolism: 25, 52
- Cell wall biosynthesis: 23, 36
- Valine, leucine, and isoleucine metabolism: 21, 16
- NAD metabolism: 20, 28
- Lysine metabolism: 19, 33
- Methionine and cysteine metabolism: 19, 31
- Glycine, serine, alanine, and threonine metabolism: 19, 35
- Pyrimidine catabolism: 19, 20
- Peptide metabolism: 18, 4
- Flavonoid, isoflavonoid, and polyphenol metabolism: 18, 16
- Biotin metabolism: 17, 14
- Aminosugar metabolism: 17, 33
- Citric acid cycle: 16, 17
- Butanoate metabolism: 15, 9
- Pentose and glucuronate interconversions: 15, 27
- Phenylalanine metabolism: 15, 26
- Terpenoid backbone biosynthesis: 15, 16
- Pentose phosphate pathway: 15, 33
- Fructose and mannose metabolism: 14, 29
- Ubiquinone and other terpenoid-quinone biosynthesis: 14, 1
- Purine catabolism: 13, 17
- Miscellaneous: 13, 24
- Vitamin B2 metabolism: 13, 14
- Fatty acid oxidation: 12, 14
- Alanine and aspartate metabolism: 12, 27
- Propanoate metabolism: 11, 25
- Starch and sucrose metabolism: 11, 12
- Tyrosine metabolism: 11, 32
- Vitamin B6 metabolism: 11, 17
- Glutamate metabolism: 11, 16
- Purine synthesis: 11, 13
- Thiamine metabolism: 11, 14
- Pyrimidine synthesis: 11, 23
- Reactions with no subsystem: 11, 10
- CoA synthesis: 10, 11
- Glutathione metabolism: 10, 28
- Glyoxylate and dicarboxylate metabolism: 9, 15
- Beta-alanine metabolism: 8, 13
- Histidine metabolism: 8, 15
- Drug metabolism: 8, 4
- Galactose metabolism: 8, 16
- Ascorbate and aldarate metabolism: 7, 19
- Bile acid metabolism: 7, 3
- Tryptophan metabolism: 6, 10
- Inositol phosphate metabolism: 6, 7
- Caffeine metabolism: 5, 2
- Aminobenzoate degradation: 5, 8
- Sulfur metabolism: 5, 14
- Heme synthesis: 5, 5
- Nucleotide salvage pathway: 4, 5
- Nucleotide sugar metabolism: 4, 20
- N-glycan degradation: 4, 4
- Urea cycle: 4, 6
- Phenylpropanoid biosynthesis: 4, 2
- Cholesterol metabolism: 4, 3
- O-glycan degradation: 4, 1
- Geraniol degradation: 4, 10
- Vitamin A metabolism: 4, 8
- Zeatin biosynthesis: 3, 3
- Methane metabolism: 3, 5
- Fatty acid biosynthesis: 3, 2
- Toluene degradation: 2, 3
- Plant polysaccharide degradation: 2, 3
- Tetrahydrobiopterin metabolism: 2, 2
- Atrazine degradation: 2, 3
- Steroid metabolism: 2, 4
- Benzoate degradation: 2, 2
- Squalene and cholesterol synthesis: 2, 4
- tRNA Charging: 2, 3
- Nitrogen metabolism: 2, 5
- Xylene degradation: 2, 1
- Bile acid synthesis: 2, 6
- Biosynthesis of siderophore group nonribosomal peptides: 2, 4
- Histone phosphorylation: 2, 7
- Limonene and pinene degradation: 2, 4
- Isoquinoline alkaloid biosynthesis: 2, 5
- Selenoamino acid metabolism: 2, 2
- Others: 2, 3
- Carbon fixation pathways in prokaryotes: 1, 3
- Glycine, serine and threonine metabolism: 1, 3
- Phosphonate and phosphinate metabolism: 1, 1
- Nicotine degradation: 1, 1
- Arachidonic acid metabolism: 1, 1
- Taurine and hypotaurine metabolism: 1, 2
- Primary amine metabolism: 1, 2
- Naphthalene degradation: 1, 3
- Oxalate metabolism: 1, 1
- Cyanoamino acid metabolism: 1, 7
- Aminophosphonate metabolism: 1, 2
- CoA catabolism: 1, 3
- Oxidative phosphorylation: 1, 3
- Carbon fixation in photosynthetic organisms: 1, 1
- ROS detoxification: 1, 2
- Unassigned: 1, 3